AGORA2 Staphylococcus saprophyticus subsp saprophyticus KACC 16562: Alanine and aspartate metabolism
Organism: Staphylococcus saprophyticus subsp saprophyticus KACC 16562
10 reactions and 14 genes.

1. Alanine dehydrogenase (EC 1.4.1.1) (ALAD_R)
   L-alanine + H2O + NAD+ <=> H+ + NADH + Ammonium + Pyruvate  (cytosol)
   Genes: SSME_RS05785 or WP_037538291.1

2. ala-L[c]:3-oxopropanoate aminotransferase (L_ALAOPAT), EC 2.6.1.18
   2-methyl-3-oxopropanoate + L-alanine <=> (S)-3-aminoisobutyric acid + Pyruvate  (cytosol)
   Genes: WP_002482993.1

3. Alanine Racemase (ALAR), EC 5.1.1.1
   L-alanine <=> D-alanine  (cytosol)
   Genes: WP_002483320.1 or SSME_RS03985 or WP_002482751.1

4. D-alanine--D-alanine ligase (EC 6.3.2.4) (ALAALA)
   2 D-alanine + ATP => ADP + D-Alanyl-D-alanine + H+ + phosphate  (cytosol)

5. D-Aspartate:2-oxoglutarate aminotransferase (DASPAT)
   4-hydroxy-2-oxoglutarate(2-) + D-aspartate <=> erythro-4-hydroxy-L-glutamate(1-) + Oxaloacetate  (cytosol)
   Genes: WP_002482993.1

6. Aspartate Transaminase (ASPTA), EC 2.6.1.1
   2-Oxoglutarate + L-aspartate <=> L-glutamate + Oxaloacetate  (cytosol)
   Genes: SSME_RS04220

7. N-Acetyl-L-Aspartate Amidohydrolase (NACASPAH), EC 3.5.1.15
   N-acetyl-L-aspartate(2-) + H2O => Acetate + L-aspartate  (cytosol)
   Genes: SSME_RS04305

8. Argininosuccinate Synthase (ARGSS), EC 6.3.4.5
   L-aspartate + ATP + L-citrulline => AMP + N(omega)-(L-Arginino)succinate + H+ + Diphosphate  (cytosol)
   Genes: SSME_RS09780 or WP_002483791.1

9. Argininosuccinate Lyase (ARGSL), EC 4.3.2.1
   N(omega)-(L-Arginino)succinate <=> L-arginine + Fumarate  (cytosol)
   Genes: WP_002483792.1 or SSME_RS09785

10. L-Asparagine Amidohydrolase / Cyanoamino Acid Metabolism / Nitrogen Metabolism Ec:3.5.1.1 Ec:3.5.1.38 (r0127)
   L-asparagine + H2O => L-aspartate + Ammonium  (cytosol)
   Genes: WP_037538411.1 or SSME_RS06955